A KEGG organism pathway
Organism: Leminorella richardii (Prokaryotes > Bacteria > Enterobacteria > Leminorella)
Projected from a reference pathway through KEGG orthologs, so not all of it need apply to this organism.

## Reactions
- Penicillin => 6-Aminopenicillanate. Penicillin + H2O <=> Carboxylate + 6-Aminopenicillanate (R02170, EC 3.5.1.11). Catalysed by penicillin G amidase: acyII (NCTC12151_03644).
- Penicillin => Penicilloic acid. Penicillin + H2O <=> Penicilloic acid (R06363, EC 3.5.2.6). Catalysed by beta-lactamase class A: bla (NCTC12151_03187).

This pathway is Penicillin and cephalosporin biosynthesis - Leminorella richardii.
KEGG pathway lri00311
Class: Metabolism > Biosynthesis of other secondary metabolites

Penicillins (Penams) and cephalosporins (cephems) are beta-lactam antibiotics containing 6-aminopenicillanate (6-APA) and 7-aminocephalosporanate (7-ACA) nuclei, respectively. 6-APA and 7-ACA are key intermediates for a variety of semisynthetic penicillin and cephalosporin derivatives. Penicillins are produced only by fungi, while cephalosporins (including cephamycins) are produced by fungi and bacteria. Both antibiotics are synthesized from L-2-aminoadipate, L-cysteine and L-valine through a common pathway. It starts with the condensation of these three amino acids by the non-ribosomal peptide synthetase to form the tripeptide delta-(L-2-aminoadipyl)-L-cysteinyl-D-valine (ACV). The linear ACV tripeptide is then converted to bicyclic isopenicillin N by isopenicillin N synthase, in which the beta-lactam ring is formed. Isopenicillin N is the branch point of penicillin and cephalosporin pathways.
